Organism: Halosegnis sp. DT85, genome GCF_029338355.1 (Euryarchaeota); 9 of 18 orthologous groups of one pathway present.

- GlpA, Glycerol-3-phosphate dehydrogenase (COG0578; EC 1.1.5.3): P2T37_RS13040 (WP_276234396.1, 399 aa)
  a quinone + sn-glycerol 3-phosphate = dihydroxyacetone phosphate + a quinol
- GldA, Glycerol dehydrogenase (COG0371; EC 1.1.1.6): P2T37_RS10100 (WP_276233801.1, 352 aa)
  glycerol + NAD(+) = dihydroxyacetone + NADH + H(+)
- PksG, 3-hydroxy-3-methylglutaryl CoA synthase (COG3425; EC 2.3.3.10): P2T37_RS01115 (WP_276234895.1, 445 aa), P2T37_RS14390 (WP_276234652.1, 466 aa)
  acetoacetyl-CoA + acetyl-CoA + H2O = (3S)-3-hydroxy-3-methylglutaryl-CoA + CoA + H(+)
- HMG1, Hydroxymethylglutaryl-CoA reductase (COG1257; EC 1.1.1.34): P2T37_RS03395 (WP_276235353.1, 410 aa)
  (R)-mevalonate + 2 NADP(+) + CoA = (3S)-3-hydroxy-3-methylglutaryl-CoA + 2 NADPH + 2 H(+)
- ERG12, Mevalonate kinase (COG1577; EC 2.7.1.36): P2T37_RS14295 (WP_276234633.1, 327 aa)
  (R)-mevalonate + ATP = (R)-5-phosphomevalonate + ADP + H(+)
- MVD1, Mevalonate pyrophosphate decarboxylase (COG3407; EC 4.1.1.33): P2T37_RS11775 (WP_276234139.1, 322 aa)
  (R)-5-diphosphomevalonate + ATP = isopentenyl diphosphate + ADP + CO2 + phosphate
- Idi, Isopentenyldiphosphate isomerase (COG1443; EC 5.3.3.2): P2T37_RS01995 (WP_276235074.1, 192 aa)
  isopentenyl diphosphate = dimethylallyl diphosphate
- LldD, Isopentenyl-diphosphate delta-isomerase (COG1304; EC 5.3.3.2): P2T37_RS04295 (WP_276235540.1, 397 aa), P2T37_RS12515 (WP_276234288.1, 394 aa)
  isopentenyl diphosphate = dimethylallyl diphosphate
- IspA, Geranylgeranyl pyrophosphate synthase (COG0142; EC 2.5.1.10): P2T37_RS08425 (WP_276233463.1, 281 aa), P2T37_RS14275 (WP_276234629.1, 345 aa)
  isopentenyl diphosphate + (2E)-geranyl diphosphate = (2E,6E)-farnesyl diphosphate + diphosphate
Not found in this genome: GpsA (COG0240), DAK1 (COG2376), ERG8 (COG3890), Dxr (COG0743), IspD (COG1211), IspE (COG1947), IspF (COG0245), IspG (COG0821), IspH (COG0761)

Pathway or system: Isoprenoid biosynthesis.
